EMBL GEMs Lysobacter antibioticus ATCC 29479: Vitamins and Cofactor Biosynthesis
Organism: Lysobacter antibioticus ATCC 29479
5 reactions and 2 genes.
The model file names no subsystems; reactions are grouped by the subsystem or pathway that their identifiers have in BiGG, VMH, KEGG or MetaCyc, so a group may be only a fragment of its pathway.

reaction | equation | compartment | EC | gene rule | PMID
HMPK2: Hydroxymethylpyrimidine kinase (CTP) | 4-Amino-5-hydroxymethyl-2-methylpyrimidine + CTP => 4-Amino-2-methyl-5-phosphomethylpyrimidine + CDP + H+ | cytosol | - | WP_057971115.1 | -
HMPK3: Hydroxymethylpyrimidine kinase (UTP) | 4-Amino-5-hydroxymethyl-2-methylpyrimidine + UTP => 4-Amino-2-methyl-5-phosphomethylpyrimidine + H+ + UDP | cytosol | - | WP_057971115.1 | -
HMPK4: Hydroxymethylpyrimidine kinase (GTP) | 4-Amino-5-hydroxymethyl-2-methylpyrimidine + GTP => 4-Amino-2-methyl-5-phosphomethylpyrimidine + GDP + H+ | cytosol | - | WP_057971115.1 | -
MECDPDH4: 2C-methyl-D-erythritol 2,4 cyclodiphosphate dehydratase | 2-C-methyl-D-erythritol 2,4-cyclodiphosphate + H+ + Ferredoxin (reduced form 4:2) => 1-hydroxy-2-methyl-2-(E)-butenyl 4-diphosphate + H2O + Ferredoxin (oxidized form 4:2) | cytosol | - | WP_057920125.1 | -
PPNCL: Phosphopantothenate-cysteine ligase | D-4'-Phosphopantothenate + CTP + L-Cysteine => N-((R)-4-Phosphopantothenoyl)-L-cysteine + CDP + H+ + Phosphate | cytosol | 6.3.2.5 | - | -